Organism: Thermoflavimicrobium daqui. Proteins placed by automatic annotation (unreviewed entries).

Sub-pathway: D-glyceraldehyde 3-phosphate and beta-D-fructose 6-phosphate from D-ribose 5-phosphate and D-xylulose 5-phosphate (non-oxidative stage)
Step 2 of 3: transaldolase (EC 2.2.1.2). Genes: fsa (DL897_11635, A0A364K3C5)
  D-sedoheptulose 7-phosphate + D-glyceraldehyde 3-phosphate = D-erythrose 4-phosphate + beta-D-fructose 6-phosphate [RHEA:17053]

Pathway: pentose phosphate pathway (carbohydrate degradation) in Thermoflavimicrobium daqui.
